# LOC104233103 targets

Organism: Nicotiana sylvestris
Source: PlantRegMap

Genes with the motif in their promoter (385):
LOC104210094, LOC104210141, LOC104210411, LOC104210446, LOC104210500, LOC104210748, LOC104210896, LOC104210957, LOC104210986, LOC104211003, LOC104211247, LOC104211506, LOC104211577, LOC104211741, LOC104211763, LOC104211817, LOC104211824, LOC104211858, LOC104211898, LOC104211939, LOC104211984, LOC104212393, LOC104212439, LOC104212453, LOC104212551,
LOC104212618, LOC104212635, LOC104212658, LOC104212705, LOC104212906, LOC104212946, LOC104213063, LOC104213072, LOC104213108, LOC104213159, LOC104213253, LOC104213308, LOC104213388, LOC104213416, LOC104213477, LOC104213485, LOC104213489, LOC104213561, LOC104213608, LOC104213839, LOC104213848, LOC104213901, LOC104214118, LOC104214171, LOC104214207,
LOC104214371, LOC104214405, LOC104214428, LOC104214589, LOC104214636, LOC104214722, LOC104214782, LOC104214920, LOC104214957, LOC104215068, LOC104215102, LOC104215228, LOC104215292, LOC104215299, LOC104215588, LOC104215615, LOC104215752, LOC104215911, LOC104215928, LOC104215967, LOC104216005, LOC104216272, LOC104216307, LOC104216424, LOC104216464,
LOC104216787, LOC104216792, LOC104216795, LOC104216874, LOC104216933, LOC104216941, LOC104217118, LOC104217450, LOC104217556, LOC104217630, LOC104217811, LOC104217817, LOC104218012, LOC104218260, LOC104218478, LOC104218595, LOC104218729, LOC104218897, LOC104218927, LOC104218950, LOC104219096, LOC104219099, LOC104219206, LOC104219335, LOC104219370,
LOC104219534, LOC104219650, LOC104219872, LOC104219910, LOC104220379, LOC104220523, LOC104220622, LOC104220638, LOC104221056, LOC104221101, LOC104221331, LOC104221345, LOC104221428, LOC104221603, LOC104221698, LOC104222006, LOC104222022, LOC104222124, LOC104222158, LOC104222183, LOC104222225, LOC104222242, LOC104222348, LOC104222359, LOC104222467,
LOC104222637, LOC104222712, LOC104222735, LOC104222935, LOC104223274, LOC104223385, LOC104223508, LOC104223700, LOC104223756, LOC104223895, LOC104223916, LOC104224123, LOC104224334, LOC104224385, LOC104224450, LOC104224489, LOC104224636, LOC104224659, LOC104224917, LOC104224933, LOC104225057, LOC104225077, LOC104225290, LOC104225304, LOC104225689,
LOC104226049, LOC104226056, LOC104226068, LOC104226081, LOC104226256, LOC104226400, LOC104226435, LOC104226677, LOC104226761, LOC104226766, LOC104226767, LOC104227021, LOC104227107, LOC104227131, LOC104227254, LOC104227278, LOC104227283, LOC104227304, LOC104227522, LOC104227584, LOC104227647, LOC104227796, LOC104227820, LOC104227904, LOC104227952,
LOC104227956, LOC104228065, LOC104228121, LOC104228249, LOC104228254, LOC104228275, LOC104228389, LOC104228398, LOC104228635, LOC104228667, LOC104228836, LOC104228839, LOC104228912, LOC104229068, LOC104229088, LOC104229116, LOC104229135, LOC104229159, LOC104229292, LOC104229410, LOC104229521, LOC104229938, LOC104229971, LOC104230172, LOC104230255,
LOC104230503, LOC104230554, LOC104230728, LOC104230734, LOC104230834, LOC104230985, LOC104230998, LOC104231257, LOC104231838, LOC104232207, LOC104232550, LOC104232612, LOC104232991, LOC104233022, LOC104233027, LOC104233042, LOC104233070, LOC104233176, LOC104233262, LOC104233275, LOC104233364, LOC104233366, LOC104233375, LOC104233396, LOC104233496,
LOC104233551, LOC104233739, LOC104233828, LOC104233991, LOC104234076, LOC104234230, LOC104234331, LOC104234626, LOC104234752, LOC104234807, LOC104234990, LOC104235130, LOC104235162, LOC104235200, LOC104235206, LOC104235286, LOC104235385, LOC104235455, LOC104235515, LOC104235608, LOC104235838, LOC104236022, LOC104236039, LOC104236461, LOC104236671,
LOC104236695, LOC104236714, LOC104236727, LOC104236733, LOC104236876, LOC104237117, LOC104237145, LOC104237270, LOC104237372, LOC104237440, LOC104237563, LOC104237651, LOC104237657, LOC104237854, LOC104238044, LOC104238103, LOC104238176, LOC104238307, LOC104238420, LOC104238439, LOC104238557, LOC104238616, LOC104238624, LOC104238652, LOC104238667,
LOC104238681, LOC104238691, LOC104238736, LOC104238765, LOC104238793, LOC104238908, LOC104238977, LOC104239006, LOC104239012, LOC104239336, LOC104239427, LOC104239564, LOC104239762, LOC104240253, LOC104240290, LOC104240325, LOC104240724, LOC104240914, LOC104241659, LOC104241660, LOC104241855, LOC104241863, LOC104241913, LOC104241925, LOC104242142,
LOC104242165, LOC104242233, LOC104242386, LOC104242775, LOC104242867, LOC104242928, LOC104242930, LOC104243079, LOC104243159, LOC104243191, LOC104243313, LOC104243356, LOC104243381, LOC104243532, LOC104243595, LOC104243633, LOC104243881, LOC104243892, LOC104244011, LOC104244092, LOC104244304, LOC104244338, LOC104244428, LOC104244435, LOC104244526,
LOC104244553, LOC104244770, LOC104244925, LOC104245009, LOC104245037, LOC104245079, LOC104245193, LOC104245247, LOC104245255, LOC104245814, LOC104245908, LOC104246090, LOC104246215, LOC104246376, LOC104246402, LOC104246423, LOC104246494, LOC104246495, LOC104246718, LOC104246971, LOC104246975, LOC104246984, LOC104247055, LOC104247258, LOC104247294,
LOC104247342, LOC104247365, LOC104247383, LOC104247418, LOC104247686, LOC104247792, LOC104247826, LOC104247831, LOC104247856, LOC104247859, LOC104247997, LOC104248092, LOC104248128, LOC104248182, LOC104248330, LOC104248441, LOC104248611, LOC104248636, LOC104248830, LOC104249138, LOC104249175, LOC104249191, LOC104249315, LOC104249338, LOC104249663,
LOC104249794, LOC104249797, LOC104249846, LOC104249858, LOC104249941, LOC104249987, LOC104250046, LOC104250105, LOC104250135, TRNAG-CCC
